A KEGG organism pathway
Organism: Sulfuricaulis limicola (Prokaryotes > Bacteria > other Gammaproteobacteria > Sulfuricaulis)
Projected from a reference pathway through KEGG orthologs, so not all of it need apply to this organism.

Reaction sequence 1
(1) Acetyl-[acyl-carrier protein] + Malonyl-[acyl-carrier protein] => Acetoacetyl-[acp]. Acetyl-[acyl-carrier protein] + Malonyl-[acyl-carrier protein] <=> Acetoacetyl-[acp] + CO2 + Acyl-carrier protein (R04355, EC 2.3.1.179). Catalysed by 3-oxoacyl-[acyl-carrier-protein] synthase II: SCL_1372, SCL_1474.
(2) Acetoacetyl-[acp] <=> (3R)-3-Hydroxybutanoyl-[acyl-carrier protein]. (3R)-3-Hydroxybutanoyl-[acyl-carrier protein] + NADP+ <=> Acetoacetyl-[acp] + NADPH + H+ (R04533, EC 1.1.1.100). Catalysed by 3-oxoacyl-[acyl-carrier protein] reductase: SCL_1370.
(3) (3R)-3-Hydroxybutanoyl-[acyl-carrier protein] <=> But-2-enoyl-[acyl-carrier protein]. (3R)-3-Hydroxybutanoyl-[acyl-carrier protein] <=> But-2-enoyl-[acyl-carrier protein] + H2O (R04428, EC 4.2.1.59). Catalysed by 3-hydroxyacyl-[acyl-carrier-protein] dehydratase: SCL_1627.
(4) But-2-enoyl-[acyl-carrier protein] <=> Butyryl-[acp]. Butyryl-[acp] + NAD+ <=> But-2-enoyl-[acyl-carrier protein] + NADH + H+ (R04429, EC 1.3.1.9). Catalysed by enoyl-[acyl-carrier protein] reductase I: SCL_1866. Alternatively: Butyryl-[acp] + NADP+ <=> But-2-enoyl-[acyl-carrier protein] + NADPH + H+ (R04430, EC 1.3.1.10). Catalysed by enoyl-[acyl-carrier protein] reductase I: SCL_1866.
(5) Butyryl-[acp] + Malonyl-[acyl-carrier protein] => 3-Oxohexanoyl-[acp]. Butyryl-[acp] + Malonyl-[acyl-carrier protein] <=> 3-Oxohexanoyl-[acp] + CO2 + Acyl-carrier protein (R04952, EC 2.3.1.179). Catalysed by 3-oxoacyl-[acyl-carrier-protein] synthase II: SCL_1372, SCL_1474.
(6) 3-Oxohexanoyl-[acp] <=> (3R)-3-Hydroxyhexanoyl-[acyl-carrier protein]. (3R)-3-Hydroxyhexanoyl-[acyl-carrier protein] + NADP+ <=> 3-Oxohexanoyl-[acp] + NADPH + H+ (R04953, EC 1.1.1.100). Catalysed by 3-oxoacyl-[acyl-carrier protein] reductase: SCL_1370.
(7) (3R)-3-Hydroxyhexanoyl-[acyl-carrier protein] <=> trans-Hex-2-enoyl-[acp]. (3R)-3-Hydroxyhexanoyl-[acyl-carrier protein] <=> trans-Hex-2-enoyl-[acp] + H2O (R04954, EC 4.2.1.59). Catalysed by 3-hydroxyacyl-[acyl-carrier-protein] dehydratase: SCL_1627.
(8) trans-Hex-2-enoyl-[acp] <=> Hexanoyl-[acp]. Hexanoyl-[acp] + NAD+ <=> trans-Hex-2-enoyl-[acp] + NADH + H+ (R04955, EC 1.3.1.9). Catalysed by enoyl-[acyl-carrier protein] reductase I: SCL_1866. Alternatively: Hexanoyl-[acp] + NADP+ <=> trans-Hex-2-enoyl-[acp] + NADPH + H+ (R04956, EC 1.3.1.10). Catalysed by enoyl-[acyl-carrier protein] reductase I: SCL_1866.
(9) Hexanoyl-[acp] + Malonyl-[acyl-carrier protein] => 3-Oxooctanoyl-[acp]. Hexanoyl-[acp] + Malonyl-[acyl-carrier protein] <=> 3-Oxooctanoyl-[acp] + CO2 + Acyl-carrier protein (R04957, EC 2.3.1.179). Catalysed by 3-oxoacyl-[acyl-carrier-protein] synthase II: SCL_1372, SCL_1474.
(10) 3-Oxooctanoyl-[acp] <=> (3R)-3-Hydroxyoctanoyl-[acyl-carrier protein]. (3R)-3-Hydroxyoctanoyl-[acyl-carrier protein] + NADP+ <=> 3-Oxooctanoyl-[acp] + NADPH + H+ (R04536, EC 1.1.1.100). Catalysed by 3-oxoacyl-[acyl-carrier protein] reductase: SCL_1370.
(11) (3R)-3-Hydroxyoctanoyl-[acyl-carrier protein] <=> trans-Oct-2-enoyl-[acp]. (3R)-3-Hydroxyoctanoyl-[acyl-carrier protein] <=> trans-Oct-2-enoyl-[acp] + H2O (R04537, EC 4.2.1.59). Catalysed by 3-hydroxyacyl-[acyl-carrier-protein] dehydratase: SCL_1627.
(12) trans-Oct-2-enoyl-[acp] <=> Octanoyl-[acp]. Octanoyl-[acp] + NAD+ <=> trans-Oct-2-enoyl-[acp] + NADH + H+ (R04958, EC 1.3.1.9). Catalysed by enoyl-[acyl-carrier protein] reductase I: SCL_1866. Alternatively: Octanoyl-[acp] + NADP+ <=> trans-Oct-2-enoyl-[acp] + NADPH + H+ (R04959, EC 1.3.1.10). Catalysed by enoyl-[acyl-carrier protein] reductase I: SCL_1866.
(13) Octanoyl-[acp] + Malonyl-[acyl-carrier protein] => 3-Oxodecanoyl-[acp]. Octanoyl-[acp] + Malonyl-[acyl-carrier protein] <=> 3-Oxodecanoyl-[acp] + CO2 + Acyl-carrier protein (R04960, EC 2.3.1.179). Catalysed by 3-oxoacyl-[acyl-carrier-protein] synthase II: SCL_1372, SCL_1474.
(14) 3-Oxodecanoyl-[acp] <=> (3R)-3-Hydroxydecanoyl-[acyl-carrier protein]. (3R)-3-Hydroxydecanoyl-[acyl-carrier protein] + NADP+ <=> 3-Oxodecanoyl-[acp] + NADPH (R04534, EC 1.1.1.100). Catalysed by 3-oxoacyl-[acyl-carrier protein] reductase: SCL_1370.
(15) (3R)-3-Hydroxydecanoyl-[acyl-carrier protein] <=> trans-Dec-2-enoyl-[acp]. (3R)-3-Hydroxydecanoyl-[acyl-carrier protein] <=> trans-Dec-2-enoyl-[acp] + H2O (R04535, EC 4.2.1.59). Catalysed by 3-hydroxyacyl-[acyl-carrier-protein] dehydratase: SCL_1627.
(16) trans-Dec-2-enoyl-[acp] <=> Decanoyl-[acp]. Decanoyl-[acp] + NAD+ <=> trans-Dec-2-enoyl-[acp] + NADH + H+ (R04961, EC 1.3.1.9). Catalysed by enoyl-[acyl-carrier protein] reductase I: SCL_1866. Alternatively: Decanoyl-[acp] + NADP+ <=> trans-Dec-2-enoyl-[acp] + NADPH + H+ (R04962, EC 1.3.1.10). Catalysed by enoyl-[acyl-carrier protein] reductase I: SCL_1866.
(17) Decanoyl-[acp] + Malonyl-[acyl-carrier protein] => 3-Oxododecanoyl-[acp]. Decanoyl-[acp] + Malonyl-[acyl-carrier protein] <=> 3-Oxododecanoyl-[acp] + CO2 + Acyl-carrier protein (R04963, EC 2.3.1.179). Catalysed by 3-oxoacyl-[acyl-carrier-protein] synthase II: SCL_1372, SCL_1474.
(18) 3-Oxododecanoyl-[acp] <=> (3R)-3-Hydroxydodecanoyl-[acyl-carrier protein]. (3R)-3-Hydroxydodecanoyl-[acyl-carrier protein] + NADP+ <=> 3-Oxododecanoyl-[acp] + NADPH + H+ (R04964, EC 1.1.1.100). Catalysed by 3-oxoacyl-[acyl-carrier protein] reductase: SCL_1370.
(19) (3R)-3-Hydroxydodecanoyl-[acyl-carrier protein] <=> trans-Dodec-2-enoyl-[acp]. (3R)-3-Hydroxydodecanoyl-[acyl-carrier protein] <=> trans-Dodec-2-enoyl-[acp] + H2O (R04965, EC 4.2.1.59). Catalysed by 3-hydroxyacyl-[acyl-carrier-protein] dehydratase: SCL_1627.
(20) trans-Dodec-2-enoyl-[acp] <=> Dodecanoyl-[acyl-carrier protein]. Dodecanoyl-[acyl-carrier protein] + NAD+ <=> trans-Dodec-2-enoyl-[acp] + NADH + H+ (R04724, EC 1.3.1.9). Catalysed by enoyl-[acyl-carrier protein] reductase I: SCL_1866. Alternatively: Dodecanoyl-[acyl-carrier protein] + NADP+ <=> trans-Dodec-2-enoyl-[acp] + NADPH + H+ (R04725, EC 1.3.1.10). Catalysed by enoyl-[acyl-carrier protein] reductase I: SCL_1866.
(21) Dodecanoyl-[acyl-carrier protein] + Malonyl-[acyl-carrier protein] => 3-Oxotetradecanoyl-[acp]. Dodecanoyl-[acyl-carrier protein] + Malonyl-[acyl-carrier protein] <=> 3-Oxotetradecanoyl-[acp] + CO2 + Acyl-carrier protein (R04726, EC 2.3.1.179). Catalysed by 3-oxoacyl-[acyl-carrier-protein] synthase II: SCL_1372, SCL_1474.
(22) 3-Oxotetradecanoyl-[acp] <=> (3R)-3-Hydroxytetradecanoyl-[acyl-carrier protein]. (3R)-3-Hydroxytetradecanoyl-[acyl-carrier protein] + NADP+ <=> 3-Oxotetradecanoyl-[acp] + NADPH + H+ (R04566, EC 1.1.1.100). Catalysed by 3-oxoacyl-[acyl-carrier protein] reductase: SCL_1370.
(23) (3R)-3-Hydroxytetradecanoyl-[acyl-carrier protein] <=> trans-Tetradec-2-enoyl-[acp]. (3R)-3-Hydroxytetradecanoyl-[acyl-carrier protein] <=> trans-Tetradec-2-enoyl-[acp] + H2O (R04568, EC 4.2.1.59). Catalysed by 3-hydroxyacyl-[acyl-carrier-protein] dehydratase: SCL_1627.
(24) trans-Tetradec-2-enoyl-[acp] <=> Tetradecanoyl-[acp]. Tetradecanoyl-[acp] + NAD+ <=> trans-Tetradec-2-enoyl-[acp] + NADH + H+ (R04966, EC 1.3.1.9). Catalysed by enoyl-[acyl-carrier protein] reductase I: SCL_1866. Alternatively: Tetradecanoyl-[acp] + NADP+ <=> trans-Tetradec-2-enoyl-[acp] + NADPH + H+ (R04967, EC 1.3.1.10). Catalysed by enoyl-[acyl-carrier protein] reductase I: SCL_1866.
(25) Tetradecanoyl-[acp] + Malonyl-[acyl-carrier protein] => 3-Oxohexadecanoyl-[acp]. Tetradecanoyl-[acp] + Malonyl-[acyl-carrier protein] <=> 3-Oxohexadecanoyl-[acp] + CO2 + Acyl-carrier protein (R04968, EC 2.3.1.179). Catalysed by 3-oxoacyl-[acyl-carrier-protein] synthase II: SCL_1372, SCL_1474.
(26) 3-Oxohexadecanoyl-[acp] <=> (3R)-3-Hydroxypalmitoyl-[acyl-carrier protein]. (3R)-3-Hydroxypalmitoyl-[acyl-carrier protein] + NADP+ <=> 3-Oxohexadecanoyl-[acp] + NADPH + H+ (R04543, EC 1.1.1.100). Catalysed by 3-oxoacyl-[acyl-carrier protein] reductase: SCL_1370.
(27) (3R)-3-Hydroxypalmitoyl-[acyl-carrier protein] <=> trans-Hexadec-2-enoyl-[acp]. (3R)-3-Hydroxypalmitoyl-[acyl-carrier protein] <=> trans-Hexadec-2-enoyl-[acp] + H2O (R04544, EC 4.2.1.59). Catalysed by 3-hydroxyacyl-[acyl-carrier-protein] dehydratase: SCL_1627.
(28) trans-Hexadec-2-enoyl-[acp] <=> Hexadecanoyl-[acp]. Hexadecanoyl-[acp] + NAD+ <=> trans-Hexadec-2-enoyl-[acp] + NADH + H+ (R04969, EC 1.3.1.9). Catalysed by enoyl-[acyl-carrier protein] reductase I: SCL_1866. Alternatively: Hexadecanoyl-[acp] + NADP+ <=> trans-Hexadec-2-enoyl-[acp] + NADPH + H+ (R04970, EC 1.3.1.10). Catalysed by enoyl-[acyl-carrier protein] reductase I: SCL_1866.

Reaction sequence 2 (genes listed for only part of it)
(1) Acetyl-CoA <=> Malonyl-CoA. ATP + Acetyl-CoA + HCO3- <=> ADP + Orthophosphate + Malonyl-CoA (R00742, EC 6.4.1.2). Catalysed by acetyl-CoA carboxylase, biotin carboxylase subunit: SCL_2713; acetyl-CoA carboxylase carboxyl transferase subunit alpha: SCL_1551; acetyl-CoA carboxylase carboxyl transferase subunit beta: SCL_0581; acetyl-CoA carboxylase biotin carboxyl carrier protein: SCL_2712.
(2) Malonyl-CoA => Malonyl-[acyl-carrier protein]. Malonyl-CoA + Acyl-carrier protein <=> CoA + Malonyl-[acyl-carrier protein] (R01626, EC 2.3.1.39). Catalysed by [acyl-carrier-protein] S-malonyltransferase: SCL_1369.
(3) From the substrate of step 1: Acetyl-CoA => Acetyl-[acyl-carrier protein]. Reaction R01624. No gene is listed for this step.
(4) Acetyl-[acyl-carrier protein] + Malonyl-[acyl-carrier protein] => Acetoacetyl-[acp]. Reaction R04355 (SCL_1372, SCL_1474), as in step 1 of reaction sequence 1.
Alternative to steps 3-4: Acetyl-CoA + Malonyl-[acyl-carrier protein] => Acetoacetyl-[acp]. Acetyl-CoA + Malonyl-[acyl-carrier protein] <=> Acetoacetyl-[acp] + CoA + CO2 (R10707, EC 2.3.1.180). Catalysed by 3-oxoacyl-[acyl-carrier-protein] synthase III: SCL_1368.

Further reactions
Hexadecanoic acid => Palmitoyl-CoA. ATP + Hexadecanoic acid + CoA <=> AMP + Palmitoyl-CoA + Diphosphate (R01280, EC 6.2.1.3). Catalysed by long-chain-fatty-acid---CoA ligase: SCL_2754.
Acyl-[acyl-carrier protein] + Malonyl-[acyl-carrier protein] => 3-Oxoacyl-[acyl-carrier protein]. Acyl-[acyl-carrier protein] + Malonyl-[acyl-carrier protein] <=> 3-Oxoacyl-[acyl-carrier protein] + CO2 + Acyl-carrier protein (R02768, EC 2.3.1.179). Catalysed by 3-oxoacyl-[acyl-carrier-protein] synthase II: SCL_1372, SCL_1474.
3-Oxoacyl-[acyl-carrier protein] <=> (3R)-3-Hydroxyacyl-[acyl-carrier protein]. (3R)-3-Hydroxyacyl-[acyl-carrier protein] + NADP+ <=> 3-Oxoacyl-[acyl-carrier protein] + NADPH + H+ (R02767, EC 1.1.1.100). Catalysed by 3-oxoacyl-[acyl-carrier protein] reductase: SCL_1370.
(3R)-3-Hydroxyacyl-[acyl-carrier protein] <=> trans-2,3-Dehydroacyl-[acyl-carrier protein]. (3R)-3-Hydroxyacyl-[acyl-carrier protein] <=> trans-2,3-Dehydroacyl-[acyl-carrier protein] + H2O (R10208, EC 4.2.1.59). Catalysed by 3-hydroxyacyl-[acyl-carrier-protein] dehydratase: SCL_1627.
trans-2,3-Dehydroacyl-[acyl-carrier protein] <=> Acyl-[acyl-carrier protein]. Acyl-[acyl-carrier protein] + NAD+ <=> trans-2,3-Dehydroacyl-[acyl-carrier protein] + NADH + H+ (R01403, EC 1.3.1.9). Catalysed by enoyl-[acyl-carrier protein] reductase I: SCL_1866.
trans-2,3-Dehydroacyl-[acyl-carrier protein] <=> Acyl-[acyl-carrier protein]. Acyl-[acyl-carrier protein] + NADP+ <=> trans-2,3-Dehydroacyl-[acyl-carrier protein] + NADPH + H+ (R01404, EC 1.3.1.10). Catalysed by enoyl-[acyl-carrier protein] reductase I: SCL_1866.
Hexadecanoyl-[acp] + Malonyl-[acyl-carrier protein] => 3-Oxostearoyl-[acp]. Hexadecanoyl-[acp] + Malonyl-[acyl-carrier protein] <=> 3-Oxostearoyl-[acp] + Acyl-carrier protein + CO2 (R07762, EC 2.3.1.179). Catalysed by 3-oxoacyl-[acyl-carrier-protein] synthase II: SCL_1372, SCL_1474.
3-Oxostearoyl-[acp] <=> (3R)-3-Hydroxyoctadecanoyl-[acyl-carrier protein]. 3-Oxostearoyl-[acp] + NADPH + H+ <=> (3R)-3-Hydroxyoctadecanoyl-[acyl-carrier protein] + NADP+ (R07763, EC 1.1.1.100). Catalysed by 3-oxoacyl-[acyl-carrier protein] reductase: SCL_1370.
(3R)-3-Hydroxyoctadecanoyl-[acyl-carrier protein] <=> (2E)-Octadecenoyl-[acp]. (3R)-3-Hydroxyoctadecanoyl-[acyl-carrier protein] <=> (2E)-Octadecenoyl-[acp] + H2O (R07764, EC 2.3.1.-, 4.2.1.-). Catalysed by 3-hydroxyacyl-[acyl-carrier-protein] dehydratase: SCL_1627.
(2E)-Octadecenoyl-[acp] <=> Octadecanoyl-[acyl-carrier protein]. (2E)-Octadecenoyl-[acp] + NADH + H+ <=> Octadecanoyl-[acyl-carrier protein] + NAD+ (R07765, EC 1.3.1.9). Catalysed by enoyl-[acyl-carrier protein] reductase I: SCL_1866.
Long-chain fatty acid => Long-chain acyl-CoA. ATP + Long-chain fatty acid + CoA <=> AMP + Diphosphate + Long-chain acyl-CoA (R00390, EC 6.2.1.3). Catalysed by long-chain-fatty-acid---CoA ligase: SCL_2754.

Other genes on the map
SCL_1371: acyl carrier protein [K02078]
SCL_1475: acyl carrier protein [K02078]

Name of this pathway: Fatty acid biosynthesis - Sulfuricaulis limicola
KEGG pathway slim00061
Class: Metabolism > Lipid metabolism

Modules complete in this genome
beta-Oxidation, acyl-CoA synthesis (M00086)
Fatty acid biosynthesis, initiation (M00082)
Fatty acid biosynthesis, elongation (M00083)
